EMBL GEMs Gelidibacter mesophilus DSM 14095: Lysine metabolism
Organism: Gelidibacter mesophilus DSM 14095
16 reactions and 7 genes.
The model file names no subsystems; reactions are grouped by the subsystem or pathway that their identifiers have in BiGG, VMH, KEGG or MetaCyc, so a group may be only a fragment of its pathway.

1. Lysine oxygenase, EC 1.13.12.2
   L-Lysine + O2 → CO2 + H+ + H2O + 5-Aminopentanamide  (cytosol)

2. APENTAMAH, EC 3.5.1.30
   H2O + 5-Aminopentanamide → 5-Aminopentanoate + Ammonia  (cytosol)
   Genes: WP_027127422.1

3. 5-aminopentanoate:2-oxoglutarate aminotransferase, EC 2.6.1.48
   2-Oxoglutarate + 5-Aminopentanoate ⇌ L-Glutamate + 5-Oxopentanoate  (cytosol)

4. 2 aminoadipate transaminase, EC 2.6.1.39
   L-Glutamate + 2 Oxoadipate ⇌ 2-Oxoglutarate + L 2 Aminoadipate  (cytosol)

5. Glutarate-semialdehyde:NAD+ oxidoreductase, EC 1.2.1.20
   H2O + Nicotinamide adenine dinucleotide + 5-Oxopentanoate → 2 H+ + Nicotinamide adenine dinucleotide - reduced + Glutarate  (cytosol)
   Genes: WP_027124627.1 or WP_027126706.1

6. Glutaryl-CoA synthetase, EC 6.2.1.6
   ATP + Coenzyme A + Glutarate → ADP + Phosphate + Glutaryl-CoA  (cytosol)
   Genes: WP_027126784.1

7. Glutaryl-CoA dehydrogenase (citosol), EC 1.3.99.7
   Flavin adenine dinucleotide oxidized + H+ + Glutaryl-CoA → Crotonoyl-CoA + CO2 + Flavin adenine dinucleotide reduced  (cytosol)
   Genes: WP_027127367.1

8. Lysine racemase, EC 5.1.1.9
   L-Lysine ⇌ D-Lysine  (cytosol)

9. D Lysinepyruvate aminotransferase
   Pyruvate + D-Lysine ⇌ D-Alanine + 6-Amino-2-oxohexanoate  (cytosol)

10. PPD2CSPp spontaneous cyclization reaction
   6-Amino-2-oxohexanoate ⇌ H2O + Delta1-Piperideine-2-carboxylate  (cytosol)

11. L PipecolateNADP 2 oxidoreductase, EC 1.5.1.21
   H+ + Nicotinamide adenine dinucleotide phosphate - reduced + Delta1-Piperideine-2-carboxylate → Nicotinamide adenine dinucleotide phosphate + L-Pipecolate  (cytosol)

12. L Pipecolateoxygen 1 6 oxidoreductase, EC 1.5.3.7
   O2 + L-Pipecolate → H+ + Hydrogen peroxide + 2,3,4,5-Tetrahydropyridine-2-carboxylate  (cytosol)

13. AAPSAS, EC 1.2.1.31, 1.4.1.18
   H+ + H2O + 2,3,4,5-Tetrahydropyridine-2-carboxylate ⇌ L 2 Aminoadipate 6 semialdehyde  (cytosol)

14. L-aminoadipate-semialdehyde dehydrogenase (NADH), EC 1.2.1.31
   H2O + Nicotinamide adenine dinucleotide + L 2 Aminoadipate 6 semialdehyde → 2 H+ + Nicotinamide adenine dinucleotide - reduced + L 2 Aminoadipate  (cytosol)
   Genes: WP_027127569.1

15. 2 Oxoadipatelipoamde 2 oxidoreductase decarboxylating and acceptor succinylating, EC 1.2.4.2
   H+ + 2 Oxoadipate + Lipoamide → CO2 + S-Glutaryldihydrolipoamide  (cytosol)

16. Glutaryl CoAdihydrolipoamide S succinyltransferase, EC 2.3.1.61
   Coenzyme A + S-Glutaryldihydrolipoamide → Dihydrolipoamide + Glutaryl-CoA  (cytosol)
   Genes: WP_027127460.1

Genes: WP_027127569.1, WP_027127422.1, WP_027126784.1, WP_027127460.1, WP_027127367.1, WP_027124627.1, WP_027126706.1